EMBL GEMs Roseovarius pacificus DSM 29589, a genome-scale metabolic model of Roseovarius pacificus DSM 29589: subsystems with one or two reactions
The model file names no subsystems; reactions are grouped by the subsystem or pathway that their identifiers have in BiGG, VMH, KEGG or MetaCyc, so a group may be only a fragment of its pathway.

Benzoate degradation
- Coenzyme A + 3-Oxoadipyl-CoA -> Acetyl-CoA + Succinyl-CoA in the cytosol. 3-oxoadipyl-CoA thiolase (EC 2.3.1.174), encoded by WP_073032809.1 or WP_073033714.1 or WP_073034140.1.

Urea cycle and metabolism of amino groups
- 4-Aminobutanal + H2O + Nicotinamide adenine dinucleotide phosphate -> 4-Aminobutanoate + 2 H+ + Nicotinamide adenine dinucleotide phosphate - reduced in the cytosol. 4-Aminobutyraldehyde:NAD+ oxidoreductase (EC 1.2.1.3), encoded by WP_027263656.1.

Aminosugars metabolism
- N-Acetyl-D-glucosamine 6-phosphate <-> N-Acetyl-D-glucosamine 1-phosphate in the cytosol. Phosphoacetylglucosamine mutase (EC 5.4.2.3), no gene assigned.

Pyruvate Met
- Acetyl phosphate + H2O -> Acetate + H+ + Phosphate in the cytosol. Acylphosphatase (2) (EC 3.6.1.7), encoded by WP_073034718.1.

Nucleotides
- DAMP + DATP <-> 2 DADP in the cytosol. Adenylate kinase (d form), encoded by WP_073033085.1.
- ATP + H+ + Sulfate -> Adenosine 5'-phosphosulfate + Diphosphate in the cytosol. Sulfate adenylyltransferase (EC 2.7.7.4), encoded by WP_073034128.1.

Transport of unknown mechanism
- Acetamide [extracellular space] <-> Acetamide [cytosol]. Acetamide transport, extracellular, no gene assigned.

Purine metabolism (De novo)
- 5-amino-1-(5-phospho-D-ribosyl)imidazole + ATP + CO2 + H2O -> 5-amino-1-(5-phospho-D-ribosyl)imidazole-4-carboxylate + ADP + 2 H+ + Phosphate in the cytosol. Phosphoribosylaminoimidazole carboxylase  ATP dependent, encoded by WP_073034132.1 and WP_073034133.1.

IMP Biosynthesis
- 5-amino-1-(5-phospho-D-ribosyl)imidazole + CO2 <-> 5-amino-1-(5-phospho-D-ribosyl)imidazole-4-carboxylate + H+ in the cytosol. Phosphoribosylaminoimidazole carboxylase (EC 4.1.1.21), encoded by WP_073034132.1 and WP_073034133.1.

Stickland Reaction
- 2-Oxoglutarate + D-Alanine <-> D-Glutamate + Pyruvate in the cytosol. D-alanine transaminase (EC 2.6.1.21), encoded by WP_073034173.1.

Glycerolipid metabolism
- D-Glyceraldehyde + H+ + Nicotinamide adenine dinucleotide phosphate - reduced -> Glycerol + Nicotinamide adenine dinucleotide phosphate in the cytosol. Alcohol dehydrogenase  glycerol  NADP (EC 1.1.1.72), encoded by WP_073033842.1.
- D-Glyceraldehyde + H2O + Nicotinamide adenine dinucleotide -> (R)-Glycerate + 2 H+ + Nicotinamide adenine dinucleotide - reduced in the cytosol. D-Glyceraldehyde dehydrogenase (EC 1.2.1.3), encoded by WP_027263656.1 or WP_073034216.1.

Redox Metabolism
- Formaldehyde + H2O + Nicotinamide adenine dinucleotide -> Formate + 2 H+ + Nicotinamide adenine dinucleotide - reduced in the cytosol. Aldehyde dehydrogenase  formaldehyde  NAD (EC 1.2.1.46), encoded by WP_073034216.1 or WP_073037394.1.

Glycine, serine and threonine metabolism
- Betaine aldehyde + H2O + Nicotinamide adenine dinucleotide -> Glycine betaine + 2 H+ + Nicotinamide adenine dinucleotide - reduced in the cytosol. Betaine-aldehyde dehydrogenase (EC 1.2.1.8), encoded by WP_073034216.1 or WP_073036185.1.

Alternate Carbon and Nitrogen source, Amines and Polyamines Metabolism
- Betaine aldehyde + H2O + Nicotinamide adenine dinucleotide phosphate -> Glycine betaine + 2 H+ + Nicotinamide adenine dinucleotide phosphate - reduced in the cytosol. Betaine-aldehyde dehydrogenase (EC 1.2.1.8), encoded by WP_073034216.1 or WP_073036185.1.
- H2O + Choline sulfate -> Choline + H+ + Sulfate in the cytosol. CHOLINE-SULFATASE-RXN (EC 3.1.6.6), encoded by WP_073036183.1.

Glycerolipid Synthesis
- H2O + CDP-Diacylglycerol Hp specific -> CMP + 2 H+ + Phosphatidic acid Hp specific in the cytosol. CDAPPA HP (EC 3.6.1.26), no gene assigned.
- CTP + H+ + Phosphatidic acid Hp specific <-> Diphosphate + CDP-Diacylglycerol Hp specific in the cytosol. DASYN HP (EC 2.7.7.41), encoded by WP_073031759.1.

Other function
- Choline + Flavin adenine dinucleotide oxidized -> Betaine aldehyde + Flavin adenine dinucleotide reduced in the cytosol. Choline dehydrogenase  FAD dependent (EC 1.1.99.1), encoded by WP_073032938.1.

Putative Transporters
- Cyanate [extracellular space] + H+ [extracellular space] -> Cyanate [cytosol] + H+ [cytosol]. Cyanate transport via proton symport, no gene assigned.
- D-Galactarate [extracellular space] + H+ [extracellular space] <-> D-Galactarate [cytosol] + H+ [cytosol]. D-galactarte transport via proton symport, reversible, no gene assigned.

Energy Metabolism
- Ferrocytochrome c C42H53FeN8O6S2 + Ferricytochrome c <-> Ferricytochrome b + Ferrocytochrome C in the cytosol. Cytochrome b Cytochrome c electron transfer, encoded by WP_073034127.1.
- Menaquinol 8 [cytosol] + 2 Ferricytochrome b [cytosol] -> Menaquinone 8 [cytosol] + 2 H+ [periplasm] + 2 Ferrocytochrome c C42H53FeN8O6S2 [cytosol]. Cytochrome b Menaquinone oxidoreductase, encoded by WP_073031388.1.

Secondary transporters
- 2-Dehydro-3-deoxy-D-gluconate [extracellular space] + H+ [extracellular space] <-> 2-Dehydro-3-deoxy-D-gluconate [cytosol] + H+ [cytosol]. 2-dehydro-3-deoxy-D-gluconate transport via proton symport, reversible, no gene assigned.

Fatty Acid Metabolism
- ATP + 9 Coenzyme A + 8 Flavin adenine dinucleotide oxidized + 8 H2O + 8 Nicotinamide adenine dinucleotide + Octadecanoate (n-C18:0) -> 9 Acetyl-CoA + AMP + 8 Flavin adenine dinucleotide reduced + 8 H+ + 8 Nicotinamide adenine dinucleotide - reduced + Diphosphate in the cytosol. Fatty acid oxidation (octadecanoate), no gene assigned.
- 3 H+ + Malonyl-CoA + 2 Nicotinamide adenine dinucleotide phosphate - reduced + Octadecanoate (n-C18:0) -> CO2 + Coenzyme A + H2O + 2 Nicotinamide adenine dinucleotide phosphate + Arachidic acid in the cytosol. FAS200, no gene assigned.

Methane metabolism
- Formate + Nicotinamide adenine dinucleotide -> CO2 + Nicotinamide adenine dinucleotide - reduced in the cytosol. Formate dehydrogenase (EC 1.2.1.2), encoded by (WP_073034165.1 and WP_073034270.1) or (WP_073034165.1 and WP_073034454.1) or (WP_073035889.1 and WP_073035893.1 and WP_073035895.1 and WP_073035897.1).

Wood Ljungadhl Pathway
- CO2 + H+ + Ferredoxin (reduced form 4:2) -> Formate + Ferredoxin (oxidized form 4:2) in the cytosol. Formate Dehydrogenase(Ferredoxin dependent), encoded by WP_073034454.1.

Photosynthesis
- H+ + Nicotinamide adenine dinucleotide phosphate + 2 Reduced ferredoxin <-> Nicotinamide adenine dinucleotide phosphate - reduced + 2 Oxidized ferredoxin in the cytosol. Ferredoxin---NADP+ reductase (EC 1.18.1.2), no gene assigned.
- H+ + Nicotinamide adenine dinucleotide phosphate - reduced + 0.5 O2 -> H2O + Nicotinamide adenine dinucleotide phosphate in the cytosol. Mehler reaction (EC 1.6.3.2), encoded by WP_073034215.1 or WP_073034231.1.

Galactose metabolism
- H2O + Tryptophanyl-beta-D-glucuronide -> D-Glucuronate + H+ + L-Tryptophan in the cytosol. Beta-glucuronidase (tryptophanyl), no gene assigned.
- L-Tryptophan + UDP-D-glucuronate <-> UDP + Tryptophanyl-beta-D-glucuronide in the cytosol. Glucuronosyltransferase (tryptophanyl), no gene assigned.

Glyoxylate Metabolism
- Glyoxylate + H+ + Nicotinamide adenine dinucleotide - reduced -> Glycolate + Nicotinamide adenine dinucleotide in the cytosol. Glycolate dehydrogenase (NAD) (EC 1.1.1.79), encoded by WP_073034113.1 or WP_073037218.1.
- Glyoxylate + H+ + Nicotinamide adenine dinucleotide phosphate - reduced -> Glycolate + Nicotinamide adenine dinucleotide phosphate in the cytosol. Glycolate dehydrogenase (NADP) (EC 1.1.1.79), encoded by WP_073034113.1 or WP_073037218.1.

Calvin cycle/Pentose phosphate pathway
- (R)-S-Lactoylglutathione <-> Reduced glutathione + Methylglyoxal in the cytosol. Glyoxalase I; Ni-dependent (EC 4.4.1.5), no gene assigned.

Glutathione metabolism
- 2 Reduced glutathione + Hydrogen peroxide -> Oxidized glutathione + 2 H2O in the cytosol. Glutathione peridoxase (EC 1.11.1.9), encoded by WP_084729059.1.
- ATP + 2 H2O + 5-Oxoproline -> ADP + L-Glutamate + H+ + Phosphate in the cytosol. 5-Oxoproline amidohydrolase (ATP-hydrolysing) (ir) (EC 3.5.2.9), encoded by WP_073033735.1 or WP_073034002.1.

Terpenoid backbone biosynthesis
- Hydroxymethylglutaryl CoA -> Acetoacetate + Acetyl-CoA in the cytosol. Hydroxymethylglutaryl-CoA lyase (EC 4.1.3.4), encoded by WP_073032382.1 or WP_073037991.1.

Fatty acid elongation
- Acetyl-CoA + 20 H+ + 7 Malonyl-CoA + 14 Nicotinamide adenine dinucleotide phosphate - reduced -> 7 CO2 + 8 Coenzyme A + 6 H2O + Hexadecanoate (n-C16:0) + 14 Nicotinamide adenine dinucleotide phosphate in the cytosol. B-ketoacyl synthetase (palmitate, n-C16:0) (EC 2.3.1.85), encoded by WP_073031498.1 and WP_073031834.1.

Channel-type facilitator
- Potassium [cytosol] + H+ [extracellular space] -> H+ [cytosol] + Potassium [extracellular space]. Potassium transport out via proton antiport, encoded by WP_073034856.1 or WP_073034857.1 or WP_073034859.1 or WP_073034860.1 or WP_073034861.1.

Fructose and mannose metabolism
- GTP + H+ + D-Mannose 1-phosphate -> GDP-D-mannose + Diphosphate in the cytosol. Mannose 1 phosphate guanylyltransferase (EC 2.7.7.13), encoded by WP_073035096.1.

Inositol phosphate metabolism
- D-Glucose 6-phosphate -> 1D-myo-Inositol 1-phosphate in the cytosol. Myo Inositol 1 phosphate synthase (EC 5.5.1.4), encoded by WP_073037923.1.

1 2 Propanediol Catabolism
- Coenzyme A + Nicotinamide adenine dinucleotide + Propanal <-> H+ + Nicotinamide adenine dinucleotide - reduced + Propanoyl-CoA in the cytosol. Methylmalonate-semialdehyde dehydrogenase (propanol) (EC 1.2.1.87), encoded by WP_073032284.1.

Inositol Metabolism
- Coenzyme A + Malonate semialdehyde + Nicotinamide adenine dinucleotide -> Acetyl-CoA + CO2 + Nicotinamide adenine dinucleotide - reduced in the cytosol. Methylmalonate-semialdehyde dehydrogenase (malonic semialdehyde) (EC 1.2.1.27), encoded by WP_073032284.1.

Starch and sucrose metabolism
- Maltose + Phosphate -> D-Glucose + Beta D Glucose 1 phosphate in the cytosol. Maltose phosphorylase (EC 2.4.1.8), no gene assigned.

Other
- H+ + Ammonia <-> Ammonium in the cytosol. Ammomnium proton dissociation, spontaneous (no gene).

Biomass and maintenance functions
- ATP + H2O -> ADP + H+ + Phosphate in the cytosol. Nucleoside-triphosphatase (ATP) (EC 3.6.4.9), encoded by WP_073035026.1 or WP_073035373.1.
- ATP + H2O -> ADP + H+ + Phosphate in the cytosol. ATP maintenance requirement (EC 3.6.1.15, 3.6.1.3, 3.6.1.5), spontaneous (no gene).

Gluconeogenesis
- H+ + Pyruvate + Lipoamide -> CO2 + S-Acetyldihydrolipoamide in the cytosol. Pyruvate dehydrogenase (lipoamide) (EC 1.2.4.1), encoded by WP_073033682.1 or WP_073038127.1.
- Coenzyme A + S-Acetyldihydrolipoamide <-> Acetyl-CoA + Dihydrolipoamide in the cytosol. Pyruvate dehydrogenase (dihydrolipoamide) reversible (EC 2.3.1.12), encoded by WP_073038129.1.

Respiration
- ATP + Diphosphate -> ADP + Inorganic triphosphate in the cytosol. Polyphosphate kinase, encoded by WP_073031520.1 or WP_073032613.1.
- ATP + Phosphate -> ADP + Diphosphate in the cytosol. Polyphosphate kinase, encoded by WP_073031520.1.

Vitamin B6 metabolism
- O2 + Pyridoxine -> Hydrogen peroxide + Pyridoxal in the cytosol. Pyridoxine oxidase (EC 1.4.3.5), encoded by WP_073033676.1.

Pyridoxine Metabolism
- 2 Hydrogen peroxide + Pyridoxamine -> 2 H2O + Ammonium + 0.5 O2 + Pyridoxal in the cytosol. Pyridoxal oxidase (EC 1.4.3.5), encoded by WP_073033676.1.

Alanine, aspartate and glutamate metabolism
- Pyruvate + L-Serine <-> L-Alanine + Hydroxypyruvate in the cytosol. Serine-pyruvate aminotransferase (EC 2.6.1.51), encoded by WP_073032685.1 or WP_073037810.1.

Oxidoreduction of electron transfer metabolites
- H+ + Nicotinamide adenine dinucleotide phosphate - reduced + Succinyl-CoA <-> Coenzyme A + Nicotinamide adenine dinucleotide phosphate + Succinic semialdehyde in the cytosol. Succinyl-coA reductase (NADPH) (EC 1.2.1.76), encoded by WP_073034276.1.

SUCC transport
- ATP [cytosol] + H2O [cytosol] + Succinate [extracellular space] -> ADP [cytosol] + H+ [cytosol] + Phosphate [cytosol] + Succinate [cytosol]. Succinate transport via ABC system, encoded by WP_073032960.1.

Cofactor and Prosthetic Group Metabolism
- Hydrogen peroxide + Reduced thioredoxin -> 2 H2O + Oxidized thioredoxin in the cytosol. Hydrogen peroxide reductase (thioredoxin) (EC 1.11.1.16), encoded by (WP_073032315.1 and WP_073032567.1) or (WP_073032315.1 and WP_073035093.1).

ATP-driven transport
- ATP [cytosol] + H2O [cytosol] + L-Threonine [extracellular space] -> ADP [cytosol] + H+ [cytosol] + Phosphate [cytosol] + L-Threonine [cytosol]. L-threonine transport via ABC system, encoded by WP_073033392.1 and WP_073034458.1 and WP_073034896.1 and WP_073036058.1 and WP_073036060.1.

Pyrimidine metabolism
- DUMP + H+ + 5,10-Methylenetetrahydrofolate + Nicotinamide adenine dinucleotide phosphate - reduced -> DTMP + Nicotinamide adenine dinucleotide phosphate + 5,6,7,8-Tetrahydrofolate in the cytosol. Thymidylate synthase (FAD dependent) (EC 2.1.1.148), encoded by WP_073032768.1.
- ITP + Uridine -> H+ + IDP + UMP in the cytosol. Uridine kinase (ITP:Uridine) (EC 2.7.1.48), no gene assigned.

Tryptophan metabolism
- 2-Oxoglutarate + L-Tryptophan <-> L-Glutamate + Indolepyruvate in the cytosol. Tryptophan transaminase (EC 2.6.1.27), encoded by WP_073032175.1 or WP_073032596.1 or WP_073034266.1 or WP_073035356.1 or WP_073036779.1 or WP_073037701.1.

UREA CYCLE
- 2 H+ + H2O + Urea -> CO2 + 2 Ammonium in the cytosol. Urease (EC 3.5.1.5), encoded by (WP_067263701.1 and WP_073036853.1 and WP_073036856.1) or (WP_067263701.1 and WP_073036853.1 and WP_073037939.1).

Transport, ABC system
- ATP [cytosol] + H2O [cytosol] + Urea [periplasm] -> ADP [cytosol] + H+ [cytosol] + Phosphate [cytosol] + Urea [cytosol]. Urea transport via ABC system (periplasm), encoded by WP_073031483.1 and WP_073033829.1 and WP_073036845.1 and WP_073037029.1 and WP_084728937.1.